Carbohydrates and related molecules in Algibacter aquaticus SK 16
Subsystem of EMBL GEMs Algibacter aquaticus SK 16, a genome-scale metabolic model of Algibacter aquaticus SK 16. It holds 3 reactions and 1 gene.
The model file names no subsystems; reactions are grouped by the subsystem or pathway that their identifiers have in BiGG, VMH, KEGG or MetaCyc, so a group may be only a fragment of its pathway.

1. FORAMD, EC 3.5.1.49
   H2O + Formamide → Formate + Ammonium  (cytosol)

2. Methyl cis aconitase (MCA)
   2-Methylcitrate ⇌ Methylisocitrate  (cytosol)

3. Tartrate decarboxylase (TARTDC), EC 4.1.1.73
   H+ + L-tartrate → CO2 + (R)-Glycerate  (cytosol)
   Genes: WP_069829781.1